Caffeine metabolism - Leptosomus discolor (cuckoo roller)
KEGG pathway ldi00232
Organism: Leptosomus discolor (cuckoo roller) (Eukaryotes > Animals > Birds > other Telluraves)
The steps and any description are KEGG's general ones. This genome's genes are matched to them by orthology.
Class: Metabolism > Biosynthesis of other secondary metabolites

## Reactions
  1,3,7-Trimethyluric acid => 3,6,8-Trimethylallantoin. 1,3,7-Trimethyluric acid + Oxygen + 2 H2O <=> 3,6,8-Trimethylallantoin + CO2 + Hydrogen peroxide (R07981, EC 1.7.3.3). Catalysed by urate oxidase: 104341663.
  1,7-Dimethylxanthine <=> 5-Acetylamino-6-formylamino-3-methyluracil (R07940, EC 2.3.1.5). Catalysed by arylamine N-acetyltransferase: 104339725, 104340516, 104340115, 104340225.
